One subsystem of EMBL GEMs Neisseria arctica KH1503, a genome-scale metabolic model of Neisseria arctica KH1503: 3 reactions and 1 gene.
The model file names no subsystems; reactions are grouped by the subsystem or pathway that their identifiers have in BiGG, VMH, KEGG or MetaCyc, so a group may be only a fragment of its pathway.

- Acetyl-CoA + Decanoyl CoA <=> 3-Oxododecanoyl-CoA + CoA in the cytosol. Acetyl CoA C acyltransferase  decanoyl CoA (EC 2.3.1.16), encoded by WP_047759962.1.
- O2 + 2 2-Methylbutanoyl-CoA => 2 H2O + 2 Trans-2-Methylbut-2-enoyl-CoA in the cytosol. Acyl CoA dehydrogenase  2 methylbutnoyl CoA (EC 1.3.99.2), no gene assigned.
- NAD+ + Decanoyl CoA <=> Trans-Dec-2-enoyl-CoA + H+ + NADH in the cytosol. Acyl CoA dehydrogenase  decanoyl CoA (EC 1.1.1, 1.3.99.3), no gene assigned.

Subsystem: Lipids